Photosynthesis > photophosphorylation > chlororespiration > NADH dehydrogenase-like (NDH) complex > subcomplex A > component NdhJ
Marchantia polymorpha, MapMan bin assignment (MapMan store resource 538)

Identifier: 1.1.8.1.2.3
Parent bin: Photosynthesis > photophosphorylation > chlororespiration > NADH dehydrogenase-like (NDH) complex > subcomplex A

Genes assigned to this bin (1):
- yp_009479620.1
